A KEGG organism pathway
Organism: Streptomyces mirabilis (Prokaryotes > Bacteria > Actinomycetota > Streptomyces)
Genes are placed on KEGG's reference pathway by orthology. The organism may not use every step.
Only part of this genome's gene assignments is listed here.

## Genes
SMIR_08755: polyribonucleotide nucleotidyltransferase [K00962; EC 2.7.7.8]
ruvC (SMIR_32350): (GenBank) crossover junction endodeoxyribonuclease RuvC [K01159; EC 3.1.21.10]
dnaB (SMIR_18730): replicative DNA helicase [K02314; EC 5.6.2.3]
dnaG (SMIR_26260): DNA primase [K02316; EC 2.7.7.101]
polA (SMIR_29075): DNA polymerase I [K02335; EC 2.7.7.7]
dnaE (SMIR_28645): DNA polymerase III subunit alpha [K02337; EC 2.7.7.7]
dnaE (SMIR_36850): DNA polymerase III subunit alpha [K02337; EC 2.7.7.7]
dnaN (SMIR_13355): DNA polymerase III subunit beta [K02338; EC 2.7.7.7]
dnaN (SMIR_18565): DNA polymerase III subunit beta [K02338; EC 2.7.7.7]
holA (SMIR_25645): DNA polymerase III subunit delta [K02340; EC 2.7.7.7]
SMIR_16375: DNA polymerase III subunit delta' [K02341; EC 2.7.7.7]
SMIR_07015: 3'-5' exonuclease [K02342; EC 2.7.7.7]
SMIR_30195: DEDDh family exonuclease [K02342; EC 2.7.7.7]
SMIR_19470: DNA polymerase III subunit gamma and tau [K02343; EC 2.7.7.7]
SMIR_18710: single-stranded DNA-binding protein [K03111]
SMIR_24755: single-stranded DNA-binding protein [K03111]
SMIR_33760: SMC family ATPase [K03546]
SMIR_33755: exonuclease SbcCD subunit D [K03547]
ruvA (SMIR_32355): (GenBank) Holliday junction branch migration protein RuvA [K03550]
ruvB (SMIR_32360): (GenBank) Holliday junction branch migration DNA helicase RuvB [K03551; EC 5.6.2.4]
recA (SMIR_08585): (GenBank) recombinase RecA [K03553]
recX (SMIR_08580): (GenBank) recombination regulator RecX [K03565]
SMIR_24580: ATP-dependent RecD-like DNA helicase [K03581; EC 3.1.11.5]
SMIR_33530: ATP-dependent RecD-like DNA helicase [K03581; EC 3.1.11.5]
recO (SMIR_25990): (GenBank) DNA repair protein RecO [K03584]
recF (SMIR_18555): (GenBank) DNA replication/repair protein RecF [K03629]
recN (SMIR_30495): (GenBank) DNA repair protein RecN [K03631]
SMIR_08240: ATP-dependent DNA helicase RecQ [K03654; EC 5.6.2.4]
recQ (SMIR_15130): (GenBank) DNA helicase RecQ [K03654; EC 5.6.2.4]
recG (SMIR_09620): (GenBank) ATP-dependent DNA helicase RecG [K03655; EC 5.6.2.4]
SMIR_11825: ATP-dependent DNA helicase UvrD2 [K03657; EC 5.6.2.4]
SMIR_11845: ATP-dependent helicase [K03657; EC 5.6.2.4]
pcrA (SMIR_14025): DNA helicase PcrA [K03657; EC 5.6.2.4]
SMIR_32585: primosomal protein N' [K04066; EC 5.6.2.4]
recR (SMIR_16845): (GenBank) recombination mediator RecR [K06187]

This pathway is Homologous recombination - Streptomyces mirabilis.
KEGG pathway smib03440
Class: Genetic Information Processing > Replication and repair
